One subsystem of EMBL GEMs Rhodanobacter spathiphylli B39, a genome-scale metabolic model of Rhodanobacter spathiphylli B39: 12 reactions and 17 genes.
The model file names no subsystems; reactions are grouped by the subsystem or pathway that their identifiers have in BiGG, VMH, KEGG or MetaCyc, so a group may be only a fragment of its pathway.

1. Alanyl aminopeptidase (cys-gly), EC 3.4.13.18
   Cys-Gly + H2O => L-Cysteine + Glycine  (cytosol)
   Genes: WP_007808439.1 or WP_007809228.1 or WP_007809449.1 or WP_050981450.1

2. Cysteine synthase  Thiosulfate, EC 2.5.1.47, 2.5.1.49, 4.2.99.8
   O-Acetyl-L-serine + Reduced thioredoxin + Thiosulfate <=> Acetate + L-Cysteine + H+ + Sulfite + Oxidized thioredoxin  (cytosol)
   Genes: WP_007805273.1

3. Cysteine Desulfhydrase, EC 4.4.1.8
   L-Cysteine + H2O => Hydrogen sulfide + Ammonium + Pyruvate  (cytosol)
   Genes: WP_007806200.1

4. Cysteine synthase, EC 2.5.1.65
   O-Acetyl-L-serine + Hydrogen sulfide => Acetate + L-Cysteine + H+  (cytosol)
   Genes: WP_007805273.1 or WP_007807798.1 or WP_007809126.1

5. Cysteine synthase, EC 2.5.1.47, 2.5.1.65
   O-Acetyl-L-serine + Hydrogen sulfide => Acetate + L-Cysteine  (cytosol)
   Genes: WP_007805273.1

6. Sulfate adenyltransferase, EC 2.7.7.4
   ATP + GTP + H2O + Sulfate => Adenosine 5'-phosphosulfate + GDP + Phosphate + Diphosphate  (cytosol)
   Genes: WP_007810831.1

7. Adenylyl-sulfate kinase, EC 2.7.1.25
   Adenosine 5'-phosphosulfate + ATP => ADP + H+ + 3'-Phosphoadenylyl sulfate  (cytosol)
   Genes: WP_007807151.1

8. Phosphoadenylyl-sulfate reductase (thioredoxin), EC 1.8.4.8
   3'-Phosphoadenylyl sulfate + Reduced thioredoxin => 2 H+ + Adenosine 3',5'-bisphosphate + Sulfite + Oxidized thioredoxin  (cytosol)
   Genes: WP_007805267.1 or WP_007808139.1 or (WP_007804634.1 and WP_007805267.1) or (WP_007805267.1 and WP_007808139.1)

9. 3',5'-bisphosphate nucleotidase, EC 3.1.3.7
   H2O + Adenosine 3',5'-bisphosphate => AMP + Phosphate  (cytosol)
   Genes: WP_007809603.1

10. Phosphoadenylyl-sulfate reductase (glutaredoxin), EC 1.8.4.8
   Glutaredoxin (reduced) + 3'-Phosphoadenylyl sulfate => Glutaredoxin (oxidized) + 2 H+ + Adenosine 3',5'-bisphosphate + Sulfite  (cytosol)
   Genes: WP_007805267.1 or WP_007806173.1 or WP_007807984.1 or (WP_007805267.1 and WP_007806173.1) or (WP_007805267.1 and WP_007807984.1)

11. Serine O-acetyltransferase, EC 2.3.1.30
   Acetyl-CoA + L-Serine <=> O-Acetyl-L-serine + CoA  (cytosol)

12. O-acetyl-L-serine sulfhydrylase, EC 2.5.1.47
   O-Acetyl-L-serine + Thiosulfate => Acetate + S-Sulfo-L-cysteine  (cytosol)
   Genes: WP_007805273.1 or WP_007808140.1

Genes: WP_007807151.1, WP_007805273.1, WP_007808439.1, WP_007809228.1, WP_007809449.1, WP_050981450.1, WP_007809603.1, WP_007806200.1, WP_007807798.1, WP_007809126.1, WP_007805267.1, WP_007808139.1, WP_007804634.1, WP_007806173.1, WP_007807984.1, WP_007810831.1, WP_007808140.1

Subsystem: Cysteine Metabolism